# FAHD2A
Organism: Homo sapiens
Evidence: text mining, prediction, high-throughput screens or automatic expansion of pathway diagrams; not curated as such by hand
Identifier: Q96GK7
Protein name: Oxaloacetate tautomerase FAHD2A, mitochondrial

Text-mined or predicted regulation:
Transcription factors without a cited paper, each regulates transcription of FAHD2A: CEBPA, CTCF, E2F4, ETS1, HNF4A, MITF, STAT1, TFAP2C [PAZAR, DoRothEA confidence D]

Intercellular roles and location: intracellular